Pathway: Cyanoamino acid metabolism - Deinococcus sp. AJ005
KEGG pathway dein00460
Organism: Deinococcus sp. AJ005 (Prokaryotes > Bacteria > Deinococcota > Deinococcus)
The steps and any description are KEGG's general ones. This genome's genes are matched to them by orthology.
Class: Metabolism > Metabolism of other amino acids

[Reactions]
  alpha-Aminopropiononitrile => Alanine. alpha-Aminopropiononitrile + 2 H2O <=> Alanine + Ammonia (R03542, EC 3.5.5.1). Catalysed by nitrilase: DAAJ005_10465.
  gamma-Amino-gamma-cyanobutanoate => Glutamate. gamma-Amino-gamma-cyanobutanoate + 2 H2O <=> Glutamate + Ammonia (R01887, EC 3.5.5.1). Catalysed by nitrilase: DAAJ005_10465.
  L-Asparagine => L-Aspartate. L-Asparagine + H2O <=> L-Aspartate + Ammonia (R00485, EC 3.5.1.1). Catalysed by L-asparaginase: DAAJ005_15515, DAAJ005_14170.
  3-Cyano-L-alanine => gamma-Glutamyl-beta-cyanoalanine. 3-Cyano-L-alanine + L-Glutamate <=> gamma-Glutamyl-beta-cyanoalanine + H2O (R03970, EC 2.3.2.2). Catalysed by gamma-glutamyltranspeptidase / glutathione hydrolase: DAAJ005_04655.
  3-Aminopropiononitrile => gamma-Glutamyl-beta-aminopropiononitrile. 3-Aminopropiononitrile + L-Glutamate <=> gamma-Glutamyl-beta-aminopropiononitrile + H2O (R03971, EC 2.3.2.2). Catalysed by gamma-glutamyltranspeptidase / glutathione hydrolase: DAAJ005_04655.
  Dhurrin => (S)-4-Hydroxymandelonitrile. Dhurrin + H2O <=> (S)-4-Hydroxymandelonitrile + beta-D-Glucose (R10035, EC 3.2.1.21). Catalysed by beta-glucosidase: DAAJ005_09725, DAAJ005_01695; beta-glucosidase: DAAJ005_09740.
  Glycine <=> L-Serine. 5,10-Methylenetetrahydrofolate + Glycine + H2O <=> Tetrahydrofolate + L-Serine (R00945, EC 2.1.2.1). Catalysed by glycine hydroxymethyltransferase: DAAJ005_07625.
  Prunasin => Mandelonitrile. Prunasin + H2O <=> Mandelonitrile + D-Glucose (R02558, EC 3.2.1.21). Catalysed by beta-glucosidase: DAAJ005_09725, DAAJ005_01695; beta-glucosidase: DAAJ005_09740.
  Amygdalin => Prunasin. Prunasin + D-Glucose <=> Amygdalin + H2O (R02985, EC 3.2.1.21). Catalysed by beta-glucosidase: DAAJ005_09725, DAAJ005_01695; beta-glucosidase: DAAJ005_09740.
  Lotaustralin => (2R)-2-Hydroxy-2-methylbutanenitrile. Lotaustralin + H2O <=> (2R)-2-Hydroxy-2-methylbutanenitrile + beta-D-Glucose (R10039, EC 3.2.1.21). Catalysed by beta-glucosidase: DAAJ005_09725, DAAJ005_01695; beta-glucosidase: DAAJ005_09740.
  Linamarin => Acetone cyanohydrin. Linamarin + H2O <=> Acetone cyanohydrin + beta-D-Glucose (R10040, EC 3.2.1.21). Catalysed by beta-glucosidase: DAAJ005_09725, DAAJ005_01695; beta-glucosidase: DAAJ005_09740.
